Arginine and proline metabolism in Stenotrophomonas acidaminiphila ZAC14D2 NAIMI4 2
Subsystem of EMBL GEMs Stenotrophomonas acidaminiphila ZAC14D2 NAIMI4 2, a genome-scale metabolic model of Stenotrophomonas acidaminiphila ZAC14D2 NAIMI4 2. It holds 30 reactions and 21 genes.
The model file names no subsystems; reactions are grouped by the subsystem or pathway that their identifiers have in BiGG, VMH, KEGG or MetaCyc, so a group may be only a fragment of its pathway.

1. Acetylornithine deacetylase (ACODA), EC 3.5.1.16
   N2-Acetyl-L-ornithine + H2O -> Acetate + Ornithine  (cytosol)
   Genes: WP_054665064.1

2. Ornithine carbamoyltransferase (OCBT), EC 2.1.3.3
   Carbamoyl phosphate + Ornithine <-> L-Citrulline + H+ + Phosphate  (cytosol)
   Genes: WP_054665058.1

3. Argininosuccinate synthase (ARGSS), EC 6.3.4.5
   L-Aspartate + ATP + L-Citrulline -> AMP + N(omega)-(L-Arginino)succinate + H+ + Diphosphate  (cytosol)
   Genes: WP_054665061.1

4. Argininosuccinate lyase (ARGSL), EC 4.3.2.1
   N(omega)-(L-Arginino)succinate <-> L-Arginine + Fumarate  (cytosol)
   Genes: WP_054665077.1

5. Arginine decarboxylase (ARGDC), EC 4.1.1.19
   L-Arginine + H+ -> Agmatine + CO2  (cytosol)
   Genes: speA [WP_054662555_1]

6. Arginine succinyltransferase (AST), EC 2.3.1.109
   L-Arginine + Succinyl-CoA -> CoA + H+ + N2-Succinyl-L-arginine  (cytosol)

7. Succinylarginine dihydrolase (SADH), EC 3.5.3.23
   2 H+ + 2 H2O + N2-Succinyl-L-arginine -> CO2 + 2 Ammonium + N2-Succinyl-L-ornithine  (cytosol)
   Genes: F0P95_RS16715 [WP_054668763_1]

8. Succinylornithine transaminase (SOTA), EC 2.6.1.81
   2-Oxoglutarate + N2-Succinyl-L-ornithine -> L-Glutamate + N2-Succinyl-L-glutamate 5-semialdehyde  (cytosol)
   Genes: F0P95_RS16715 [WP_054668763_1]

9. N-acetylglutamate synthase (ACGS), EC 2.3.1.1
   Acetyl-CoA + L-Glutamate -> N-Acetyl-L-glutamate + CoA + H+  (cytosol)

10. Acetylornithine transaminase (ACOTA), EC 2.6.1.11
   N2-Acetyl-L-ornithine + 2-Oxoglutarate <-> N-Acetyl-L-glutamate 5-semialdehyde + L-Glutamate  (cytosol)
   Genes: F0P95_RS16715 [WP_054668763_1]

11. Glutamate 5-kinase (GLU5K), EC 2.7.2.11
   ATP + L-Glutamate -> ADP + L-Glutamate 5-phosphate  (cytosol)
   Genes: WP_054665080.1

12. Glutamate-5-semialdehyde dehydrogenase (G5SD), EC 1.2.1.41
   L-Glutamate 5-phosphate + H+ + NADPH -> L-Glutamate 5-semialdehyde + NADP+ + Phosphate  (cytosol)
   Genes: WP_054665082.1

13. L-glutamate 5-semialdehyde dehydratase (spontaneous) (G5SADs)
   L-Glutamate 5-semialdehyde -> 1-Pyrroline-5-carboxylate + H+ + H2O  (cytosol)
   Genes: none (spontaneous)

14. 1-pyrroline-5-carboxylate dehydrogenase (P5CD), EC 1.5.1.12
   1-Pyrroline-5-carboxylate + 2 H2O + NAD+ -> L-Glutamate + H+ + NADH  (cytosol)
   Genes: WP_054661364.1

15. 2-keto-4-methylthiobutyrate transamination (UNK3), EC 2.6.1.5, 2.6.1.57
   L-Glutamate + 2-keto-4-methylthiobutyrate -> 2-Oxoglutarate + L-Methionine  (cytosol)
   Genes: F0P95_RS03810 [WP_054661271_1]

16. 4-aminobutyrate transaminase (ABTA), EC 2.6.1.19
   4-Aminobutanoate + 2-Oxoglutarate -> L-Glutamate + Succinic semialdehyde  (cytosol)
   Genes: WP_054668762.1

17. Succinate-semialdehyde dehydrogenase (NAD) (SSALx), EC 1.2.1.24
   H2O + NAD+ + Succinic semialdehyde -> 2 H+ + NADH + Succinate  (cytosol)
   Genes: WP_054664577.1

18. Succinate-semialdehyde dehydrogenase (NADP) (SSALy), EC 1.2.1.79
   H2O + NADP+ + Succinic semialdehyde -> 2 H+ + NADPH + Succinate  (cytosol)
   Genes: WP_054664577.1

19. Pyrroline-5-carboxylate reductase (P5CR), EC 1.5.1.2
   1-Pyrroline-5-carboxylate + 2 H+ + NADPH -> NADP+ + L-Proline  (cytosol)
   Genes: WP_054663712.1

20. Proline dehydrogenase (PROD2), EC 1.5.99.8
   FAD + L-Proline -> 1-Pyrroline-5-carboxylate + FADH2 + H+  (cytosol)
   Genes: WP_054661364.1

21. Succinylglutamic semialdehyde dehydrogenase (SGSAD), EC 1.2.1.71
   H2O + NAD+ + N2-Succinyl-L-glutamate 5-semialdehyde -> 2 H+ + NADH + N2-Succinyl-L-glutamate  (cytosol)

22. Succinylglutamate desuccinylase (SGDS), EC 3.5.1.96
   H2O + N2-Succinyl-L-glutamate -> L-Glutamate + Succinate  (cytosol)

23. Adenosylmethionine decarboxylase (ADMDC), EC 4.1.1.50
   S-Adenosyl-L-methionine + H+ -> S-Adenosylmethioninamine + CO2  (cytosol)
   Genes: speD [WP_054667806_1]

24. Spermidine synthase (SPMS), EC 2.5.1.16
   S-Adenosylmethioninamine + Putrescine -> 5-Methylthioadenosine + H+ + Spermidine  (cytosol)
   Genes: WP_054662552.1 or WP_054666513.1

25. 5  methylthioadenosine phosphorylase (MTAP), EC 2.4.2.28
   5-Methylthioadenosine + Phosphate -> Adenine + 5-Methylthio-5-deoxy-D-ribose 1-phosphate  (cytosol)
   Genes: WP_054664377.1

26. 5-methylthioribose-1-phosphate isomerase (MTRI), EC 5.3.1.23
   5-Methylthio-5-deoxy-D-ribose 1-phosphate <-> 5-Methylthio-5-deoxy-D-ribulose 1-phosphate  (cytosol)
   Genes: WP_054666454.1

27. 5-Methylthio-5-deoxy-D-ribulose 1-phosphate dehydratase (MDRPD), EC 4.2.1.109
   5-Methylthio-5-deoxy-D-ribulose 1-phosphate -> H2O + 2,3-diketo-5-methylthio-1-phosphopentane  (cytosol)
   Genes: F0P95_RS12660 [WP_054666043_1]

28. 2,3-diketo-5-methylthio-1-phosphopentane degradation reaction (DKMPPD)
   H2O + O2 + 2,3-diketo-5-methylthio-1-phosphopentane -> Formate + 2 H+ + Phosphate + 2-keto-4-methylthiobutyrate  (cytosol)

29. Arginine decarboxylase (ARGDCpp), EC 4.1.1.19
   L-Arginine + H+ -> Agmatine + CO2  (periplasm)
   Genes: speA [WP_054662555_1]

30. Carbamoyl-phosphate synthase (glutamine-hydrolysing) (CBPS), EC 6.3.5.5
   2 ATP + L-Glutamine + H2O + Bicarbonate -> 2 ADP + Carbamoyl phosphate + L-Glutamate + 2 H+ + Phosphate  (cytosol)
   Genes: carB [WP_054665992_1] or WP_054665997.1 or (carB [WP_054665992_1] and WP_054665997.1)